Peptidoglycan recycling in Sulfitobacter alexandrii

Class: Cell wall biogenesis. Proteins placed by automatic annotation (unreviewed entries).

Member: anhydro-N-acetylmuramic acid kinase (EC 2.7.1.170). Genes: anmK (BOO69_10145, A0A1J0WHC3)
  1,6-anhydro-N-acetyl-beta-muramate + ATP + H2O = N-acetyl-D-muramate 6-phosphate + ADP + H(+) [RHEA:24952]
